Organism: Cenchrus purpureus
Source: MapMan bin assignment (PLAZA 5.0)

Genes assigned to this bin (15):
GWHGAORA006973, GWHGAORA015479, GWHGAORA020914, GWHGAORA023066, GWHGAORA023182, GWHGAORA025823, GWHGAORA029142, GWHGAORA048774, GWHGAORA048997, GWHGAORA057316, GWHGAORA059056, GWHGAORA061295, GWHGAORA061600, GWHGAORA063552, GWHGAORA063569

MapMan bin: Protein homeostasis > ubiquitin-proteasome system > ubiquitin-fold protein deconjugation > ubiquitin deconjugation > OTU deubiquitinase activities > deubiquitinase (OTU6-12)
Identifier: 19.2.3.1.2.5
Parent bin: Protein homeostasis > ubiquitin-proteasome system > ubiquitin-fold protein deconjugation > ubiquitin deconjugation > OTU deubiquitinase activities
